AGORA2 Flavonifractor plautii ERR2221305: Vitamin B6 metabolism
Organism: Flavonifractor plautii ERR2221305
7 reactions and 5 genes.

1. Erythrose 4-phosphate dehydrogenase, EC 1.2.1.72
   D-Erythrose 4-phosphate + H2O + NAD+ ⇌ 4-Phospho-D-erythronate + 2 H+ + NADH  (cytosol)
   Genes: ERR2221305.contigs.RAST.CDS.3457
   MetaNetX MNXR1822

2. Pyridoxine biosynthesis glutamine amidotransferase, EC 2.4.2.-
   Glyceraldehyde 3-phosphate + L-glutamine + D-ribulose 5-phosphate(2-) → L-glutamate + 3 H2O + H+ + phosphate + Pyridoxal 5-phosphate  (cytosol)
   MetaNetX MNXR79873

3. O-Phospho-4-hydroxy-L-threonine:2-oxoglutarate aminotransferase, EC 2.6.1.52
   L-glutamate + 2-Oxo-3-hydroxy-4-phosphobutanoate ⇌ 2-Oxoglutarate + O-Phospho-4-hydroxy-L-threonine  (cytosol)
   Genes: ERR2221305.contigs.RAST.CDS.3446
   MetaNetX MNXR32039

4. 4-Hydroxy-L-threonine synthase, EC 4.2.3.1
   H2O + O-Phospho-4-hydroxy-L-threonine → 4-Hydroxy-L-threonine + phosphate  (cytosol)
   Genes: ERR2221305.contigs.RAST.CDS.2732 or ERR2221305.contigs.RAST.CDS.941
   MetaNetX MNXR239

5. Pyridoxamine Kinase, EC 2.7.1.35
   ATP + Pyridoxamine → ADP + H+ + Pyridoxamine 5-phosphate  (cytosol)
   Genes: ERR2221305.contigs.RAST.CDS.1612
   Rhea 25107; KEGG R02493; MetaNetX MNXR103357

6. Pyridoxal Kinase, EC 2.7.1.35
   ATP + Pyridoxal → ADP + H+ + Pyridoxal 5-phosphate  (cytosol)
   Genes: ERR2221305.contigs.RAST.CDS.1612
   Rhea 10227; KEGG R00174; MetaNetX MNXR103361

7. Pyridoxine Kinase, EC 2.7.1.35
   ATP + Pyridoxine → ADP + H+ + Pyridoxine 5-phosphate  (cytosol)
   Genes: ERR2221305.contigs.RAST.CDS.1612
   Rhea 25111; KEGG R01909; MetaNetX MNXR103362

Genes: ERR2221305.contigs.RAST.CDS.2732, ERR2221305.contigs.RAST.CDS.941, ERR2221305.contigs.RAST.CDS.3457, ERR2221305.contigs.RAST.CDS.3446, ERR2221305.contigs.RAST.CDS.1612